# RNA processing > RNA modification > mRNA methylation > adenosine N6-methylation > adenosine N6-methyltransferase complex > component MTB

Organism: Citrus clementina
Source: MapMan bin assignment (PLAZA 5.0)

Genes assigned to this bin (1):
- LOC18033573 (methyltransferase-like protein 1)

Identifier: 16.5.8.1.1.2
Parent bin: RNA processing > RNA modification > mRNA methylation > adenosine N6-methylation > adenosine N6-methyltransferase complex
